Amino acid metabolism > biosynthesis > pyruvate family > pyruvate-derived amino acids > acetolactate synthase complex > catalytic subunit
Prasinoderma coloniale, MapMan bin assignment (PLAZA 5.0)

Identifier: 4.1.3.2.1.1
Parent bin: Amino acid metabolism > biosynthesis > pyruvate family > pyruvate-derived amino acids > acetolactate synthase complex

Genes assigned to this bin (1):
- PRCOL_00003526
